Organism: Devosia soli. Proteins placed by automatic annotation (unreviewed entries).

Member: molybdopterin synthase (EC 2.8.1.12). Genes: GGR20_001495 (A0A7W6NBD8)
  2 [molybdopterin-synthase sulfur-carrier protein]-C-terminal-Gly-aminoethanethioate + cyclic pyranopterin phosphate + H2O = molybdopterin + 2 [molybdopterin-synthase sulfur-carrier protein]-C-terminal Gly-Gly + 2 H(+) [RHEA:26333]
Member: molybdopterin molybdotransferase (EC 2.10.1.1). Genes: GGR20_000202 (A0A7W6IJ84)
  adenylyl-molybdopterin + molybdate = Mo-molybdopterin + AMP + H(+) [RHEA:35047]
Member: GTP 3',8-cyclase (EC 4.1.99.22). Genes: moaA (GGR20_000624, A0A7W6IL10)
  GTP + AH2 + S-adenosyl-L-methionine = (8S)-3',8-cyclo-7,8-dihydroguanosine 5'-triphosphate + 5'-deoxyadenosine + L-methionine + A + H(+) [RHEA:49576]
Member: cyclic pyranopterin monophosphate synthase (EC 4.6.1.17). Genes: moaC (GGR20_000201, A0A7W6IJ38)
  (8S)-3',8-cyclo-7,8-dihydroguanosine 5'-triphosphate = cyclic pyranopterin phosphate + diphosphate [RHEA:49580]
Other members. Genes: GGR20_002944 (A0A7W6IQ75)

Pathway: molybdopterin biosynthesis (cofactor biosynthesis) in Devosia soli.
